# Arginine and proline metabolism - Dinoroseobacter shibae
KEGG pathway dsh00330
Organism: Dinoroseobacter shibae (Prokaryotes > Bacteria > Alphaproteobacteria > Dinoroseobacter)
Projected from a reference pathway through KEGG orthologs, so not all of it need apply to this organism.
Class: Metabolism > Amino acid metabolism

[Proline biosynthesis, glutamate => proline (module M00015, complete in this genome)]
1) L-Glutamate => L-Glutamyl 5-phosphate. ATP + L-Glutamate <=> ADP + L-Glutamyl 5-phosphate (R00239, EC 2.7.2.11). Catalysed by glutamate 5-kinase: proB (Dshi_1467).
2) L-Glutamyl 5-phosphate => L-Glutamate 5-semialdehyde. L-Glutamate 5-semialdehyde + Orthophosphate + NADP+ <=> L-Glutamyl 5-phosphate + NADPH + H+ (R03313, EC 1.2.1.41). Catalysed by glutamate-5-semialdehyde dehydrogenase: proA (Dshi_1469).
3) L-Glutamate 5-semialdehyde <=> (S)-1-Pyrroline-5-carboxylate. L-Glutamate 5-semialdehyde <=> (S)-1-Pyrroline-5-carboxylate + H2O (R03314). Non-enzymatic.
4) (S)-1-Pyrroline-5-carboxylate <=> L-Proline. L-Proline + NADP+ <=> (S)-1-Pyrroline-5-carboxylate + NADPH + H+ (R01251, EC 1.5.1.2). Catalysed by pyrroline-5-carboxylate reductase: proC (Dshi_2645).

[Polyamine biosynthesis, arginine => ornithine => putrescine (module M00134, complete in this genome)]
1) L-Arginine => L-Ornithine. L-Arginine + H2O <=> L-Ornithine + Urea (R00551, EC 3.5.3.1). Catalysed by arginase: Dshi_2309.
2) L-Ornithine => Putrescine. L-Ornithine <=> Putrescine + CO2 (R00670, EC 4.1.1.17). Catalysed by ornithine decarboxylase: Dshi_1375.

[Proline degradation, proline => glutamate (module M00970, complete in this genome)]
1) L-Proline => (S)-1-Pyrroline-5-carboxylate. L-Proline + Quinone <=> (S)-1-Pyrroline-5-carboxylate + Hydroquinone (R01253, EC 1.5.5.2). Catalysed by RHH-type transcriptional regulator, proline utilization regulon repressor / proline dehydrogenase / delta 1-pyrroline-5-carboxylate dehydrogenase: putA (Dshi_2311).
2) (S)-1-Pyrroline-5-carboxylate <=> L-Glutamate 5-semialdehyde. L-Glutamate 5-semialdehyde <=> (S)-1-Pyrroline-5-carboxylate + H2O (R03314). Non-enzymatic.
3) L-Glutamate 5-semialdehyde => L-Glutamate. L-Glutamate 5-semialdehyde + NADP+ + H2O <=> L-Glutamate + NADPH + H+ (R13148, EC 1.2.1.88). Catalysed by RHH-type transcriptional regulator, proline utilization regulon repressor / proline dehydrogenase / delta 1-pyrroline-5-carboxylate dehydrogenase: putA.

[Further reactions]
Agmatine => Putrescine. Agmatine + H2O <=> Putrescine + Urea (R01157, EC 3.5.3.11). Catalysed by agmatinase: speB (Dshi_1735).
N4-Acetylaminobutanal => 4-Acetamidobutanoate. N4-Acetylaminobutanal + NAD+ + H2O <=> 4-Acetamidobutanoate + NADH + H+ (R05050, EC 1.2.1.3). Catalysed by aldehyde dehydrogenase (NAD+): ald (Dshi_3017), puuC (Dshi_3021), Dshi_1430.
gamma-L-Glutamylputrescine => gamma-Glutamyl-gamma-aminobutyraldehyde. gamma-L-Glutamylputrescine + H2O + Oxygen <=> gamma-Glutamyl-gamma-aminobutyraldehyde + Ammonia + Hydrogen peroxide (R07415, EC 1.4.3.-). Catalysed by gamma-glutamylputrescine oxidase: Dshi_2227.
(S)-1-Pyrroline-5-carboxylate <=> L-Proline. L-Proline + NAD+ <=> (S)-1-Pyrroline-5-carboxylate + NADH + H+ (R01248, EC 1.5.1.2). Catalysed by pyrroline-5-carboxylate reductase: proC.
4-Aminobutyraldehyde => 4-Aminobutanoate. 4-Aminobutyraldehyde + NADP+ + H2O <=> 4-Aminobutanoate + NADPH + H+ (R01986, EC 1.2.1.3). Catalysed by aldehyde dehydrogenase (NAD+): ald, puuC, Dshi_1430.
4-Aminobutyraldehyde => 4-Aminobutanoate. 4-Aminobutyraldehyde + NAD+ + H2O <=> 4-Aminobutanoate + NADH + H+ (R02549, EC 1.2.1.3). Catalysed by aldehyde dehydrogenase (NAD+): ald, puuC, Dshi_1430.
Creatine => Urea + Sarcosine. Creatine + H2O <=> Sarcosine + Urea (R01566, EC 3.5.3.3). Catalysed by creatinase: Dshi_2126.
Creatinine <=> Creatine. Creatinine + H2O <=> Creatine (R01884, EC 3.5.2.10). Catalysed by creatinine amidohydrolase: Dshi_1376, Dshi_2124.
Creatinine => N-Methylhydantoin. Creatinine + H2O <=> N-Methylhydantoin + Ammonia (R02922, EC 3.5.4.21). Catalysed by cytosine/creatinine deaminase: Dshi_1381, codA (Dshi_1943).
N-Methylhydantoin <=> N-Carbamoylsarcosine. ATP + N-Methylhydantoin + 2 H2O <=> ADP + Orthophosphate + N-Carbamoylsarcosine (R03187, EC 3.5.2.14). Catalysed by N-methylhydantoinase A: hyuA (Dshi_0691); N-methylhydantoinase B: hyuB (Dshi_0692).
L-Glutamate 5-semialdehyde => L-Glutamate. L-Glutamate 5-semialdehyde + NAD+ + H2O <=> L-Glutamate + NADH + H+ (R00245, EC 1.2.1.88). Catalysed by RHH-type transcriptional regulator, proline utilization regulon repressor / proline dehydrogenase / delta 1-pyrroline-5-carboxylate dehydrogenase: putA.
(S)-1-Pyrroline-5-carboxylate => L-Glutamate. (S)-1-Pyrroline-5-carboxylate + NAD+ + 2 H2O <=> L-Glutamate + NADH + H+ (R00707, EC 1.2.1.88). Catalysed by RHH-type transcriptional regulator, proline utilization regulon repressor / proline dehydrogenase / delta 1-pyrroline-5-carboxylate dehydrogenase: putA.
L-1-Pyrroline-3-hydroxy-5-carboxylate => Hydroxyproline. Hydroxyproline + NAD+ <=> L-1-Pyrroline-3-hydroxy-5-carboxylate + NADH + H+ (R03291, EC 1.5.1.2). Catalysed by pyrroline-5-carboxylate reductase: proC.
L-1-Pyrroline-3-hydroxy-5-carboxylate => Hydroxyproline. Hydroxyproline + NADP+ <=> L-1-Pyrroline-3-hydroxy-5-carboxylate + NADPH + H+ (R03293, EC 1.5.1.2). Catalysed by pyrroline-5-carboxylate reductase: proC.
L-4-Hydroxyglutamate semialdehyde => L-erythro-4-Hydroxyglutamate. L-erythro-4-Hydroxyglutamate + NADH + H+ <=> L-4-Hydroxyglutamate semialdehyde + NAD+ + H2O (R05051, EC 1.2.1.88). Catalysed by RHH-type transcriptional regulator, proline utilization regulon repressor / proline dehydrogenase / delta 1-pyrroline-5-carboxylate dehydrogenase: putA.
L-erythro-4-Hydroxyglutamate => (4R)-4-Hydroxy-2-oxoglutarate. L-erythro-4-Hydroxyglutamate + 2-Oxoglutarate <=> (4R)-4-Hydroxy-2-oxoglutarate + L-Glutamate (R05052, EC 2.6.1.1). Catalysed by aspartate aminotransferase: aspC (Dshi_0762).
L-erythro-4-Hydroxyglutamate => (4R)-4-Hydroxy-2-oxoglutarate. D-Aspartate + (4R)-4-Hydroxy-2-oxoglutarate <=> Oxaloacetate + L-erythro-4-Hydroxyglutamate (R05053, EC 2.6.1.21). Catalysed by D-alanine transaminase: dat (Dshi_3150).
L-1-Pyrroline-3-hydroxy-5-carboxylate => L-erythro-4-Hydroxyglutamate. L-1-Pyrroline-3-hydroxy-5-carboxylate + NAD+ + 2 H2O <=> L-erythro-4-Hydroxyglutamate + NADH + H+ (R04444, EC 1.2.1.88). Catalysed by RHH-type transcriptional regulator, proline utilization regulon repressor / proline dehydrogenase / delta 1-pyrroline-5-carboxylate dehydrogenase: putA.
L-1-Pyrroline-3-hydroxy-5-carboxylate => L-erythro-4-Hydroxyglutamate. L-1-Pyrroline-3-hydroxy-5-carboxylate + NADP+ + 2 H2O <=> L-erythro-4-Hydroxyglutamate + NADPH + H+ (R04445, EC 1.2.1.88). Catalysed by RHH-type transcriptional regulator, proline utilization regulon repressor / proline dehydrogenase / delta 1-pyrroline-5-carboxylate dehydrogenase: putA.
L-Ornithine <=> L-Proline. L-Ornithine <=> L-Proline + Ammonia (R00671, EC 4.3.1.12). Catalysed by ornithine cyclodeaminase: Dshi_2310.
Peptide => L-Proline. Peptide + H2O <=> L-Proline + Peptide (R00135, EC 3.4.11.5). Catalysed by proline iminopeptidase: pip (Dshi_3551).

[Modules complete in this genome]
Polyamine biosynthesis, arginine => ornithine => putrescine (M00134)
Proline biosynthesis, glutamate => proline (M00015)
Proline degradation, proline => glutamate (M00970)
